Valine, leucine and isoleucine degradation in Haloferax volcanii DS2
Subsystem of KBase model GCF_000025685.1, a genome-scale metabolic model of Haloferax volcanii DS2. It holds 12 reactions and 18 genes.
The model file names no subsystems; reactions are grouped by the subsystem or pathway that their identifiers have in BiGG, VMH, KEGG or MetaCyc, so a group may be only a fragment of its pathway.

1. (2S,3S)-3-hydroxy-2-methylbutanoyl-CoA:NAD+ oxidoreductase (rxn02933_c0), EC 1.1.1.178, 1.1.1.35
   NAD + 2-methyl-3-hydroxy-butyryl-CoA <-> NADH + H+ + 2-Methylacetoacetyl-CoA  (cytosol)
   Genes: HVO_RS11670 and HVO_RS11385 and HVO_RS04185 and HVO_RS02320 and HVO_RS18315

2. acetyl-CoA:propanoyl-CoA 2-C-acetyltransferase (rxn00676_c0), EC 2.3.1.16, 2.3.1.9
   Acetyl-CoA + Propionyl-CoA <-> CoA + 2-Methylacetoacetyl-CoA  (cytosol)
   Genes: HVO_RS13875 and HVO_RS09620 and HVO_RS08705

3. L-Isoleucine:2-oxoglutarate aminotransferase (rxn01575_c0), EC 2.6.1.42
   2-Oxoglutarate + L-Isoleucine <-> L-Glutamate + 3MOP  (cytosol)
   Genes: HVO_RS06285

4. L-Valine:2-oxoglutarate aminotransferase (rxn00903_c0), EC 2.6.1.42, 2.6.1.6
   2-Oxoglutarate + L-Valine <-> L-Glutamate + 3-Methyl-2-oxobutanoate  (cytosol)
   Genes: HVO_RS06285

5. L-Leucine:2-oxoglutarate aminotransferase (rxn00806_c0), EC 2.6.1.42, 2.6.1.6, 2.6.1.67
   2-Oxoglutarate + L-Leucine <-> L-Glutamate + 4MOP  (cytosol)
   Genes: HVO_RS06285

6. (S)-3-Hydroxyisobutyryl-CoA hydro-lyase (rxn02949_c0), EC 4.2.1.17
   H2O + Methacrylyl-CoA <-> (S)-3-Hydroxyisobutyryl-CoA  (cytosol)
   Genes: HVO_RS04190 and HVO_RS11385 and HVO_RS11745 and HVO_RS04095 and HVO_RS13720

7. (2S,3S)-3-Hydroxy-2-methylbutanoyl-CoA hydro-liase (rxn02934_c0), EC 4.2.1.17
   2-methyl-3-hydroxy-butyryl-CoA <-> H2O + Tiglyl-CoA  (cytosol)
   Genes: HVO_RS11385 and HVO_RS04190 and HVO_RS11745 and HVO_RS13720 and HVO_RS04095

8. Methylmalonyl-CoA epimerase (rxn01996_c0), EC 5.1.99.1
   L-methylmalonyl-CoA <-> D-methylmalonyl-CoA  (cytosol)
   Genes: mce

9. (R)-Methylmalonyl-CoA CoA-carbonylmutase (rxn00602_c0), EC 5.4.99.2
   L-methylmalonyl-CoA <-> Succinyl-CoA  (cytosol)
   Genes: HVO_RS08980 and HVO_RS11350 and HVO_RS08685

10. 3-Methylcrotonoyl-CoA:carbon-dioxide ligase (ADP-forming) (rxn02889_c0), EC 6.4.1.4
   ATP + H2CO3 + Dimethylacryloyl-CoA <-> ADP + Phosphate + H+ + 3-Methylglutaconyl-CoA  (cytosol)
   Genes: HVO_RS11685

11. 3-Methylbutanoyl-CoA:(acceptor) 2,3-oxidoreductase (rxn02866_c0), EC 1.3.8.4, 1.3.99.10, 1.3.99.3
   FADH2 + Dimethylacryloyl-CoA -> FAD + H+ + Isovaleryl-CoA  (cytosol)

12. (S)-3-Hydroxy-3-methylglutaryl-CoA hydro-lyase (trans-3-methylglutaconyl-CoA-forming) (rxn01504_c0), EC 4.2.1.18
   HMG-CoA -> H2O + 3-Methylglutaconyl-CoA  (cytosol)

Genes: HVO_RS11670, HVO_RS11385, HVO_RS04185, HVO_RS02320, HVO_RS18315, HVO_RS06285, HVO_RS04190, HVO_RS11745, HVO_RS04095, HVO_RS13720, mce, HVO_RS08980, HVO_RS11350, HVO_RS08685, HVO_RS11685, HVO_RS13875, HVO_RS09620, HVO_RS08705